Methylglyoxal degradation in Loxia leucoptera

Class: Secondary metabolite metabolism. Proteins placed by automatic annotation (unreviewed entries).

Sub-pathway: (R)-lactate from methylglyoxal
Step 1 of 2: lactoylglutathione lyase (EC 4.4.1.5). Genes: Glo1 (LOXLEU_R05310, A0A7K9GAK5)
  (R)-S-lactoylglutathione = methylglyoxal + glutathione [RHEA:19069]
